glycolipid desaturation

Organism: Prunus avium
Source: SweetcherryCyc enzyme list, placed on PMN pathways by enzyme name (computationally predicted pathway/genome database)

Reaction steps:
1. 1-18:1-2-16:0-monogalactosyldiacylglycerol + dioxygen + 2 reduced ferredoxin [iron-sulfur] cluster + 2 H+ => 1-18:2-2-16:0-monogalactosyldiacylglycerol + 2 H2O + 2 oxidized ferredoxin [iron-sulfur] cluster (EC 1.14.19.23; RXN-8294)
   no enzyme is linked to this step in the database
2. 1-18:2-2-16:0-monogalactosyldiacylglycerol + dioxygen + 2 reduced ferredoxin [iron-sulfur] cluster + 2 H+ => 1-18:3-2-16:0-monogalactosyldiacylglycerol + 2 H2O + 2 oxidized ferredoxin [iron-sulfur] cluster (EC 1.14.19.35; RXN-8295)
   no enzyme is linked to this step in the database
3. 1-18:3-2-16:0-monogalactosyldiacylglycerol + dioxygen + 2 reduced ferredoxin [iron-sulfur] cluster + 2 H+ => 1-18:3-2-16:1-monogalactosyldiacylglycerol + 2 H2O + 2 oxidized ferredoxin [iron-sulfur] cluster (EC 1.14.19.42; RXN-8307)
   enzyme: 1-18:3-2-16:0-monogalactosyldiacylglycerol desaturase, encoded by PAV_SC0004894.1_G030.1.BR, PAV_SC0000760.1_G120.1.MK, PAV_SC0000830.1_G140.1.BR, PAV_SC0000101.1_G160.1.BR, PAV_SC0000108.1_G630.1.MK, PAV_SC0012539.1_G030.1.BR, PAV_SC0001302.1_G030.1.BR, PAV_SC0001302.1_G050.1.MK, PAV_SC0001302.1_G200.1.MK, PAV_SC0001587.1_G040.1.BR, PAV_SC0002183.1_G020.1.MK, PAV_SC0002206.1_G200.1.BR, PAV_SC0002206.1_G210.1.BR, PAV_SC0002206.1_G230.1.MK, PAV_SC0002206.1_G250.1.MK, PAV_SC0002206.1_G260.1.BR, PAV_SC0003603.1_G070.1.BR
4. 1-18:2-2-16:0-monogalactosyldiacylglycerol + dioxygen + 2 reduced ferredoxin [iron-sulfur] cluster + 2 H+ => 1-18:2-2-16:1-monogalactosyldiacylglycerol + 2 H2O + 2 oxidized ferredoxin [iron-sulfur] cluster (EC 1.14.19.42; RXN-8304)
   enzyme: 1-18:2-2-16:0-monogalactosyldiacylglycerol desaturase, encoded by PAV_SC0004894.1_G030.1.BR, PAV_SC0000760.1_G120.1.MK, PAV_SC0000830.1_G140.1.BR, PAV_SC0000101.1_G160.1.BR, PAV_SC0000108.1_G630.1.MK, PAV_SC0012539.1_G030.1.BR, PAV_SC0001302.1_G030.1.BR, PAV_SC0001302.1_G050.1.MK, PAV_SC0001302.1_G200.1.MK, PAV_SC0001587.1_G040.1.BR, PAV_SC0002183.1_G020.1.MK, PAV_SC0002206.1_G200.1.BR, PAV_SC0002206.1_G210.1.BR, PAV_SC0002206.1_G230.1.MK, PAV_SC0002206.1_G250.1.MK, PAV_SC0002206.1_G260.1.BR, PAV_SC0003603.1_G070.1.BR
   follows step 1
5. 1-18:1-2-16:0-monogalactosyldiacylglycerol + dioxygen + 2 reduced ferredoxin [iron-sulfur] cluster + 2 H+ => 1-18:1-2-16:1-monogalactosyldiacylglycerol + 2 H2O + 2 oxidized ferredoxin [iron-sulfur] cluster (EC 1.14.19.42; RXN-1728)
   enzyme: 1-18:1-2-16:0-monogalactosyldiacylglycerol desaturase, encoded by PAV_SC0004894.1_G030.1.BR, PAV_SC0000760.1_G120.1.MK, PAV_SC0000830.1_G140.1.BR, PAV_SC0000101.1_G160.1.BR, PAV_SC0000108.1_G630.1.MK, PAV_SC0012539.1_G030.1.BR, PAV_SC0001302.1_G030.1.BR, PAV_SC0001302.1_G050.1.MK, PAV_SC0001302.1_G200.1.MK, PAV_SC0001587.1_G040.1.BR, PAV_SC0002183.1_G020.1.MK, PAV_SC0002206.1_G200.1.BR, PAV_SC0002206.1_G210.1.BR, PAV_SC0002206.1_G230.1.MK, PAV_SC0002206.1_G250.1.MK, PAV_SC0002206.1_G260.1.BR, PAV_SC0003603.1_G070.1.BR
6. 1-18:1-2-16:1-monogalactosyldiacylglycerol + dioxygen + 2 reduced ferredoxin [iron-sulfur] cluster + 2 H+ => 1-18:2-2-16:1-monogalactosyldiacylglycerol + 2 H2O + 2 oxidized ferredoxin [iron-sulfur] cluster (EC 1.14.19.23; RXN-8296)
   no enzyme is linked to this step in the database
7. 1-18:2-2-16:1-monogalactosyldiacylglycerol + dioxygen + 2 reduced ferredoxin [iron-sulfur] cluster + 2 H+ => 1-18:3-2-16:1-monogalactosyldiacylglycerol + 2 H2O + 2 oxidized ferredoxin [iron-sulfur] cluster (EC 1.14.19.35; RXN-8297)
   no enzyme is linked to this step in the database
   follows step 4
8. 1-18:3-2-16:1-monogalactosyldiacylglycerol + dioxygen + 2 reduced ferredoxin [iron-sulfur] cluster + 2 H+ => 1-18:3-2-16:2-monogalactosyldiacylglycerol + 2 H2O + 2 oxidized ferredoxin [iron-sulfur] cluster (EC 1.14.19.23; RXN-8308)
   no enzyme is linked to this step in the database
   follows step 3
9. 1-18:1-2-16:1-monogalactosyldiacylglycerol + dioxygen + 2 reduced ferredoxin [iron-sulfur] cluster + 2 H+ => 1-18:1-2-16:2-monogalactosyldiacylglycerol + 2 H2O + 2 oxidized ferredoxin [iron-sulfur] cluster (EC 1.14.19.23; RXN-8302)
   no enzyme is linked to this step in the database
   follows step 5
10. 1-18:1-2-16:2-monogalactosyldiacylglycerol + dioxygen + 2 reduced ferredoxin [iron-sulfur] cluster + 2 H+ => 1-18:2-2-16:2-monogalactosyldiacylglycerol + 2 H2O + 2 oxidized ferredoxin [iron-sulfur] cluster (EC 1.14.19.23; RXN-8298)
   no enzyme is linked to this step in the database
11. 1-18:2-2-16:2-monogalactosyldiacylglycerol + dioxygen + 2 reduced ferredoxin [iron-sulfur] cluster + 2 H+ => 1-18:3-2-16:2-monogalactosyldiacylglycerol + 2 H2O + 2 oxidized ferredoxin [iron-sulfur] cluster (EC 1.14.19.35; RXN-8299)
   no enzyme is linked to this step in the database
12. 1-18:3-2-16:2-monogalactosyldiacylglycerol + dioxygen + 2 reduced ferredoxin [iron-sulfur] cluster + 2 H+ => 1-18:3-2-16:3-monogalactosyldiacylglycerol + 2 H2O + 2 oxidized ferredoxin [iron-sulfur] cluster (EC 1.14.19.35; RXN-8309)
   no enzyme is linked to this step in the database
   follows step 8
13. 1-18:1-2-16:2-monogalactosyldiacylglycerol + dioxygen + 2 reduced ferredoxin [iron-sulfur] cluster + 2 H+ => 1-18:1-2-16:3-monogalactosyldiacylglycerol + 2 H2O + 2 oxidized ferredoxin [iron-sulfur] cluster (EC 1.14.19.35; RXN-8303)
   no enzyme is linked to this step in the database
   follows step 9
14. 1-18:1-2-16:3-monogalactosyldiacylglycerol + dioxygen + 2 reduced ferredoxin [iron-sulfur] cluster + 2 H+ => 1-18:2-2-16:3-monogalactosyldiacylglycerol + 2 H2O + 2 oxidized ferredoxin [iron-sulfur] cluster (EC 1.14.19.23; RXN-8300)
   no enzyme is linked to this step in the database
15. 1-18:2-2-16:1-monogalactosyldiacylglycerol + dioxygen + 2 reduced ferredoxin [iron-sulfur] cluster + 2 H+ => 1-18:2-2-16:2-monogalactosyldiacylglycerol + 2 H2O + 2 oxidized ferredoxin [iron-sulfur] cluster (EC 1.14.19.23; RXN-8305)
   no enzyme is linked to this step in the database
   follows step 4
16. 1-18:2-2-16:2-monogalactosyldiacylglycerol + dioxygen + 2 reduced ferredoxin [iron-sulfur] cluster + 2 H+ => 1-18:2-2-16:3-monogalactosyldiacylglycerol + 2 H2O + 2 oxidized ferredoxin [iron-sulfur] cluster (EC 1.14.19.35; RXN-8306)
   no enzyme is linked to this step in the database
   follows step 10
17. 1-18:2-2-16:3-monogalactosyldiacylglycerol + dioxygen + 2 reduced ferredoxin [iron-sulfur] cluster + 2 H+ => 1-18:3-2-16:3-monogalactosyldiacylglycerol + 2 H2O + 2 oxidized ferredoxin [iron-sulfur] cluster (EC 1.14.19.35; RXN-8301)
   no enzyme is linked to this step in the database
   follows step 14
18. 1-18:2-2-18:2-monogalactosyldiacylglycerol + dioxygen + 2 reduced ferredoxin [iron-sulfur] cluster + 2 H+ => 1-18:3-2-18:2-monogalactosyldiacylglycerol + 2 H2O + 2 oxidized ferredoxin [iron-sulfur] cluster (EC 1.14.19.35; RXN-8366)
   no enzyme is linked to this step in the database
19. 1-18:3-2-18:2-monogalactosyldiacylglycerol + dioxygen + 2 reduced ferredoxin [iron-sulfur] cluster + 2 H+ => 1-18:3-2-18:3-monogalactosyldiacylglycerol + 2 H2O + 2 oxidized ferredoxin [iron-sulfur] cluster (EC 1.14.99.35; RXN-8369)
   no enzyme is linked to this step in the database
20. 1-18:2-2-18:2-monogalactosyldiacylglycerol + dioxygen + 2 reduced ferredoxin [iron-sulfur] cluster + 2 H+ => 1-18:2-2-18:3-monogalactosyldiacylglycerol + 2 H2O + 2 oxidized ferredoxin [iron-sulfur] cluster (EC 1.14.19.35; RXN-8367)
   no enzyme is linked to this step in the database
21. 1-18:2-2-18:3-monogalactosyldiacylglycerol + dioxygen + 2 reduced ferredoxin [iron-sulfur] cluster + 2 H+ => 1-18:3-2-18:3-monogalactosyldiacylglycerol + 2 H2O + 2 oxidized ferredoxin [iron-sulfur] cluster (EC 1.14.19.35; RXN-8368)
   no enzyme is linked to this step in the database
22. 1-18:1-2-16:0-digalactosyldiacylglycerol + dioxygen + 2 reduced ferredoxin [iron-sulfur] cluster + 2 H+ => 1-18:2-2-16:0-digalactosyldiacylglycerol + 2 H2O + 2 oxidized ferredoxin [iron-sulfur] cluster (EC 1.14.19.23; RXN-8363)
   no enzyme is linked to this step in the database
23. 1-18:2-2-16:0-digalactosyldiacylglycerol + dioxygen + a reduced two electron carrier => 1-18:3-2-16:0-digalactosyldiacylglycerol + 2 H2O + an oxidized electron carrier (EC 1.14.19.35; RXN-8364)
   no enzyme is linked to this step in the database
24. 1-18:2-2-18:2-digalactosyldiacylglycerol + dioxygen + 2 reduced ferredoxin [iron-sulfur] cluster + 2 H+ => 1-18:2-2-18:3-digalactosyldiacylglycerol + 2 H2O + 2 oxidized ferredoxin [iron-sulfur] cluster (EC 1.14.19.35; RXN-8313)
   no enzyme is linked to this step in the database
25. 1-18:2-2-18:3-digalactosyldiacylglycerol + dioxygen + 2 reduced ferredoxin [iron-sulfur] cluster + 2 H+ => 1-18:3-2-18:3-digalactosyldiacylglycerol + 2 H2O + 2 oxidized ferredoxin [iron-sulfur] cluster (EC 1.14.19.35; RXN-8314)
   no enzyme is linked to this step in the database
26. 1-18:2-2-18:2-digalactosyldiacylglycerol + dioxygen + 2 reduced ferredoxin [iron-sulfur] cluster + 2 H+ => 1-18:3-2-18:2-digalactosyldiacylglycerol + 2 H2O + 2 oxidized ferredoxin [iron-sulfur] cluster (EC 1.14.19.35; RXN-8310)
   no enzyme is linked to this step in the database
27. 1-18:3-2-18:2-digalactosyldiacylglycerol + dioxygen + 2 reduced ferredoxin [iron-sulfur] cluster + 2 H+ => 1-18:3-2-18:3-digalactosyldiacylglycerol + 2 H2O + 2 oxidized ferredoxin [iron-sulfur] cluster (EC 1.14.19.35; RXN-8311)
   no enzyme is linked to this step in the database
28. 1-16:0-2-18:2-digalactosyldiacylglycerol + dioxygen + 2 reduced ferredoxin [iron-sulfur] cluster + 2 H+ => 1-16:0-2-18:3-digalactosyldiacylglycerol + 2 H2O + 2 oxidized ferredoxin [iron-sulfur] cluster (EC 1.14.19.35; RXN-8365)
   no enzyme is linked to this step in the database

Genes (17): PAV_SC0004894.1_G030.1.BR, PAV_SC0000760.1_G120.1.MK, PAV_SC0000830.1_G140.1.BR, PAV_SC0000101.1_G160.1.BR, PAV_SC0000108.1_G630.1.MK, PAV_SC0012539.1_G030.1.BR, PAV_SC0001302.1_G030.1.BR, PAV_SC0001302.1_G050.1.MK, PAV_SC0001302.1_G200.1.MK, PAV_SC0001587.1_G040.1.BR, PAV_SC0002183.1_G020.1.MK, PAV_SC0002206.1_G200.1.BR, PAV_SC0002206.1_G210.1.BR, PAV_SC0002206.1_G230.1.MK, PAV_SC0002206.1_G250.1.MK, PAV_SC0002206.1_G260.1.BR, PAV_SC0003603.1_G070.1.BR

Identifier: PWY-782
Synonyms: fatty acid desaturation; polyunsaturated glycolipid biosynthesis
Pathway class: Glycolipid Biosynthesis
Linked pathways: 1-18:2-2-18:2-monogalactosyldiacylglycerol -> galactolipid biosynthesis I; 1-16:0-2-18:2-digalactosyldiacylglycerol -> galactolipid biosynthesis I; 1-18:1-2-16:0-digalactosyldiacylglycerol -> galactolipid biosynthesis I; 1-18:2-2-18:2-digalactosyldiacylglycerol -> galactolipid biosynthesis I; 1-18:1-2-16:0-monogalactosyldiacylglycerol -> galactolipid biosynthesis I
Evidence in the reference record: computational

Summary (from the reference record of this pathway):
Fatty acids constitute a major component of plant membranes in the form of glycerolipids, mainly phosphoglycerolipids and glycosylglycerolipids. The majority of them have C16 or C18 carbon chains and are attached to the sn-1 and sn-2 positions of the glycerol backbone. In Arabidopsis, the major fatty acids are C16:0, C16:1, C16:2, C16:3, C18:1, C18:2, and C18:3. Unsaturated fatty acids are significant to membrane functions such as photosynthesis and cold tolerance. C16:3 and C18:3 together make up more than 90% of the fatty acid content of monogalactosyldiacylglycerol (MGDG), a major glycosylglycerolipid of leaf chloroplast membranes. C18:1 is desaturated from C18:0 in the form of stearoyl-ACP (oleate biosynthesis I (plants)) and is subsequently incorporated into glycerolipids. The rest of the unsaturated fatty acids, C16:1, C16:2, C16:3, C18:2 and C18:3, on the other hand, are desaturated from C16:0 or C18:1 after C16:0 and C18:1 are incorporated into glycerolipids. These latter desaturation processes are catalyzed by membrane-bound fatty acid desaturases, and occur in chloroplasts and ER. Fatty acid desaturation is best studied in Arabidopsis using desaturase mutants. The depicted glycosylglyceride desaturation pathway illustrates the biosynthesis of 18:3-16:3-MGDG and 18:3-18:3-DGDG, the two most abundant glycosylglycerolipid found in chloroplast membranes. It is noteworthy that desaturation occurs on both sn-1 and sn-2 acyl chains, and that the order of the desaturation steps on one chain versus the other is not known. Here, all the possible steps are presented.
